Gastric cancer - Sus scrofa (pig)
KEGG pathway ssc05226
Organism: Sus scrofa (pig) (Eukaryotes > Animals > Mammals > Artiodactyla)
Projected from a reference pathway through KEGG orthologs, so not all of it need apply to this organism.
Class: Human Diseases > Cancer: specific types

Gastric cancer (GC) is one of the world's most common cancers. According to Lauren's histological classification gastric cancer is divided into two distinct histological groups - the intestinal and diffuse types. Several genetic changes have been identified in intestinal-type GC. The intestinal metaplasia is characterized by mutations in p53 gene, reduced expression of retinoic acid receptor beta (RAR-beta) and hTERT expression. Gastric adenomas furthermore display mutations in the APC gene, reduced p27 expression and cyclin E amplification. In addition, amplification and overexpression of c-ErbB2, reduced TGF-beta receptor type I (TGFBRI) expression and complete loss of p27 expression are commonly observed in more advanced GC. The main molecular changes observed in diffuse-type GCs include loss of E-cadherin function by mutations in CDH1 and amplification of MET and FGFR2F.

## Interactions and regulation (reference wiring, genes placed by orthology)
Key: -> activation, -| inhibition, => induced expression, =| repressed expression, --- binding, -+- dissociation, ..> indirect effect, -/- lost interaction, ... state change.
CDX2 => MUC2; CDH17; REG4; ABCB1/100522267 [ABCB1]/100522455 [ABCB1]
CDX2 =| SHH
WNT1 group (WNT1, WNT2, WNT2B, WNT3A, WNT3, WNT4, WNT5B, WNT5A, WNT6, WNT7A, WNT7B, WNT8B, WNT8A, WNT9A, WNT9B, WNT10B, WNT10A, WNT11, WNT16) -> the complex of LRP6/LRP5 + FZD7 group (FZD7, FZD1, FZD2, FZD3, FZD4, FZD5, FZD8, FZD6, FZD10, FZD9)
FZD7 group -> DVL1/DVL3/DVL2
DVL1/DVL3/DVL2 --- FRAT1/FRAT2
DVL1/DVL3/DVL2 -| GSK3B
the complex of AXIN1/AXIN2 + APC/APC2 + GSK3B -| the complex of CSNK1A1 + CTNNB1 (phosphorylation)
CTNNB1 -> TCF7 group (TCF7, TCF7L1, TCF7L2, LEF1)
TCF7 group => MYC; CCND1
Retinoate/9-cis-Retinoic acid -> the complex of RARB + RXRA/RXRB/RXRG (missing interaction)
TP53 -/- CDKN1A; GADD45G/GADD45B/GADD45A; BAX; BAK1; DDB2; POLK
EGF -> the complex of ERBB2 + EGFR
the complex of ERBB2 + EGFR -> SHC1 group (SHC1, SHC2, SHC3, SHC4); PIK3CD group (PIK3CD, PIK3CA, PIK3CB, PIK3R3, PIK3R1, PIK3R2)
SHC1 group -> GRB2
GRB2 -> SOS2/SOS1
SOS2/SOS1 -> HRAS/KRAS/NRAS
HRAS/KRAS/NRAS -> ARAF/BRAF/RAF1
ARAF/BRAF/RAF1 -> MAP2K1/MAP2K2 (phosphorylation)
MAP2K1/MAP2K2 -> MAPK1/MAPK3 (phosphorylation)
PIK3CD group -> Phosphatidylinositol-3,4,5-trisphosphate
Phosphatidylinositol-3,4,5-trisphosphate -> AKT1/AKT2/AKT3
AKT1/AKT2/AKT3 -> MTOR (indirect effect)
AKT1/AKT2/AKT3 -| TP53 (phosphorylation)
TP53 -| BCL2
MTOR -> RPS6KB1/RPS6KB2
TERT -> DNA
TGFB1/TGFB2/TGFB3 -> the complex of TGFBR1 + TGFBR2
the complex of TGFBR1 + TGFBR2 -/- SMAD2/SMAD3
SMAD2/SMAD3 --- SMAD4
SMAD2/SMAD3 => CDKN2B; CDKN1A (missing interaction)
CDKN1B -| the complex of CCNE2/CCNE1 + CDK2 (missing interaction)
the complex of CCNE2/CCNE1 + CDK2 phosphorylates RB1
RB1 -+- E2F1/E2F2/E2F3
CDH1 --- CTNNA3/CTNNA1/CTNNA2; JUP
CDH1 --- CTNNB1 (missing interaction)
HGF -> MET
MET -> GRB2; GAB1
GAB1 -> PIK3CD group
AKT1/AKT2/AKT3 -| GSK3B
FGF1 group (FGF1, FGF2, FGF6, FGF16, FGF17, FGF8, FGF5, FGF20, FGF4, FGF3, FGF18, FGF10, FGF22, FGF9, FGF7, FGF19, FGF21, FGF23) -> FGFR2
FGFR2 -> GRB2; GAB1
TERT -> DNA
TP53 => CDKN1A; GADD45G/GADD45B/GADD45A; BAX; BAK1; DDB2; POLK (missing interaction)

## Genes
TGFBR2 (100038019): TGF-beta receptor type-2 [K04388; EC 2.7.11.30]
CDH1 (100048953): cadherin-1 precursor [K05689]
BCL2 (100049703): apoptosis regulator Bcl-2 isoform X1 [K02161]
WNT10B (100126276): protein Wnt-10b precursor [K01357]
GSK3B (100126852): glycogen synthase kinase-3 beta [K03083; EC 2.7.11.26]
AKT1 (100126861): RAC-alpha serine/threonine-protein kinase [K04456; EC 2.7.11.1]
CDX2 (100127132): homeobox protein CDX-2 [K22234]
MUC2 (100127145): LOW QUALITY PROTEIN: mucin-2 [K10955]
RPS6KB1 (100127158): ribosomal protein S6 kinase beta-1 isoform X1 [K04688; EC 2.7.11.1]
MTOR (100127359): serine/threonine-protein kinase mTOR [K07203; EC 2.7.11.1]
AKT2 (100127478): RAC-beta serine/threonine-protein kinase [K04456; EC 2.7.11.1]
RB1 (100151828): retinoblastoma-associated protein [K06618]
FGF6 (100152116): fibroblast growth factor 6 [K04358]
CDKN1A (100152215): LOW QUALITY PROTEIN: cyclin-dependent kinase inhibitor 1 [K06625]
FGF16 (100152223): fibroblast growth factor 16 [K04358]
GADD45G (100152997): growth arrest and DNA damage-inducible protein GADD45 gamma [K04402]
FZD3 (100153078): frizzled-3 isoform X1 [K02329]
WNT7A (100153445): protein Wnt-7a [K00572]
E2F1 (100153846): transcription factor E2F1 [K17454]
TCF7L2 (100153922): transcription factor 7-like 2 isoform X26 [K04491]
MAPK1 (100153927): mitogen-activated protein kinase 1 [K04371; EC 2.7.11.24]
CTNNA3 (100153974): catenin alpha-3 isoform X7 [K05691]
E2F3 (100154407): transcription factor E2F3 isoform X1 [K06620]
REG4 (100154580): regenerating islet-derived protein 4 precursor [K22244]
CDK2 (100154715): cyclin-dependent kinase 2 [K02206; EC 2.7.11.22]
SMAD2 (100155304): mothers against decapentaplegic homolog 2 [K04500]
FGF23 (100155339): fibroblast growth factor 23 [K22428]
FGF17 (100155720): fibroblast growth factor 17 [K04358]
FGF8 (100156242): LOW QUALITY PROTEIN: fibroblast growth factor 8 [K04358]
SHC1 (100156321): SHC-transforming protein 1 isoform X2 [K06279]
SOS2 (100156602): son of sevenless homolog 2 [K03099]
RXRB (100156801): retinoic acid receptor RXR-beta [K08525]
FZD6 (100157360): frizzled-6 precursor [K02376]
CDH17 (100157834): cadherin-17 [K06811]
LEF1 (100170126): lymphoid enhancer-binding factor 1 [K04492]
GRB2 (100192436): growth factor receptor-bound protein 2 [K04364]
MAP2K1 (100233191): dual specificity mitogen-activated protein kinase kinase 1 [K04368; EC 2.7.12.2]
FGF21 (100302504): fibroblast growth factor 21 precursor [K22429]
WNT4 (100327037): protein Wnt-4 [K00408]
MLH1 (100337665): DNA mismatch repair protein Mlh1 [K08734]
FZD2 (100337669): frizzled-2 precursor [K02235]
GAB1 (100511026): LOW QUALITY PROTEIN: GRB2-associated-binding protein 1 [K09593]
WNT16 (100511484): protein Wnt-16 [K01558]
FZD10 (100511782): frizzled-10 [K02842]
PIK3R3 (100511937): phosphatidylinositol 3-kinase regulatory subunit gamma isoform X1 [K02649]
CCNE2 (100512048): G1/S-specific cyclin-E2 [K06626]
RPS6KB2 (100512153): ribosomal protein S6 kinase beta-2 isoform X1 [K04688; EC 2.7.11.1]
SHH (100512749): sonic hedgehog protein preproprotein [K11988]
WNT9A (100512949): protein Wnt-9a [K01064]
TCF7 (100512951): transcription factor 7 isoform X1 [K02620]
DDB2 (100513197): DNA damage-binding protein 2 isoform X2 [K10140]
WNT8B (100513655): protein Wnt-8b isoform X1 [K00714]
FGF5 (100513672): fibroblast growth factor 5 isoform X1 [K04358]
FZD7 (100513691): frizzled-7 [K02432]
AKT3 (100513811): RAC-gamma serine/threonine-protein kinase [K04456; EC 2.7.11.1]
CSNK1A1 (100514516): casein kinase I isoform X4 [K08957; EC 2.7.11.1]
BRAF (100514612): serine/threonine-protein kinase B-raf isoform X6 [K04365; EC 2.7.11.1]
WNT3A (100514950): protein Wnt-3a isoform X1 [K00312]
LRP6 (100515777): LOW QUALITY PROTEIN: low-density lipoprotein receptor-related protein 6 [K03068]
WNT5B (100516268): LOW QUALITY PROTEIN: protein Wnt-5b [K00444]
FGF20 (100516301): fibroblast growth factor 20 [K04358]
ERBB2 (100516641): receptor tyrosine-protein kinase erbB-2 precursor [K05083; EC 2.7.10.1]
WNT2 (100516839): protein Wnt-2 [K00182]
APC (100517932): adenomatous polyposis coli protein [K02085]
PIK3CD (100518131): phosphatidylinositol 4,5-bisphosphate 3-kinase catalytic subunit delta isoform isoform X1 [K00922; EC 2.7.1.153]
KRAS (100518251): GTPase KRas isoform X2 [K07827]
FGF4 (100518595): fibroblast growth factor 4 [K04358]
POLK (100518650): LOW QUALITY PROTEIN: DNA polymerase kappa [K03511; EC 2.7.7.7]
FGF19 (100518950): fibroblast growth factor 19 [K22603]
FZD5 (100519058): frizzled-5 [K02375]
FGF3 (100519127): fibroblast growth factor 3 [K04358]
WNT3 (100519512): proto-oncogene Wnt-3 isoform X1 [K00312]
SOS1 (100520187): son of sevenless homolog 1 isoform X1 [K03099]
FZD4 (100520319): LOW QUALITY PROTEIN: frizzled-4 [K02354]
WNT2B (100520560): protein Wnt-2b isoform X1 [K00182]
WNT11 (100521912): protein Wnt-11 [K01384]
100522267: LOW QUALITY PROTEIN: multidrug resistance protein 1-like [K05658; EC 7.6.2.2]
100522455: multidrug resistance protein 1 isoform X1 [K05658; EC 7.6.2.2]
CCNE1 (100523248): G1/S-specific cyclin-E1 [K06626]
AXIN1 (100523725): axin-1 isoform X1 [K02157]
CTNNA1 (100523778): catenin alpha-1 [K05691]
TCF7L1 (100523899): LOW QUALITY PROTEIN: transcription factor 7-like 1 [K04490]
LRP5 (100524299): low-density lipoprotein receptor-related protein 5 isoform X1 [K03068]
FGF18 (100525013): fibroblast growth factor 18 isoform X2 [K04358]
FGF10 (100525086): fibroblast growth factor 10 [K04358]
HGF (100525120): hepatocyte growth factor isoform X3 [K05460]
DVL1 (100525170): segment polarity protein dishevelled homolog DVL-1 isoform X2 [K02353]
CTNNA2 (100525337): catenin alpha-2 isoform X1 [K05691]
WNT1 (100525462): proto-oncogene Wnt-1 [K03209]
MAP2K2 (100525505): dual specificity mitogen-activated protein kinase kinase 2 [K04369; EC 2.7.12.2]
SHC4 (100526147): SHC-transforming protein 4 isoform X1 [K17449]
APC2 (100579172): adenomatous polyposis coli protein 2 [K02085]
DVL3 (100621038): segment polarity protein dishevelled homolog DVL-3 isoform X1 [K02353]
GADD45B (100621090): growth arrest and DNA damage-inducible protein GADD45 beta [K04402]
PIK3CA (100621789): phosphatidylinositol 4,5-bisphosphate 3-kinase catalytic subunit alpha isoform [K00922; EC 2.7.1.153]
WNT6 (100622044): protein Wnt-6 [K00445]
PIK3CB (100622559): phosphatidylinositol 4,5-bisphosphate 3-kinase catalytic subunit beta isoform isoform X1 [K00922; EC 2.7.1.153]
WNT10A (100623646): LOW QUALITY PROTEIN: protein Wnt-10a [K01357]
PIK3R1 (100623707): phosphatidylinositol 3-kinase regulatory subunit alpha isoform X2 [K02649]
DVL2 (100625452): LOW QUALITY PROTEIN: segment polarity protein dishevelled homolog DVL-2 [K02353]
FZD9 (100625784): frizzled-9 [K02842]
WNT7B (100626947): protein Wnt-7b isoform X1 [K00572]
WNT5A (100627056): protein Wnt-5a isoform X1 [K00444]
RAF1 (100737448): RAF proto-oncogene serine/threonine-protein kinase isoform X1 [K04366; EC 2.7.11.1]
CCND1 (100738589): G1/S-specific cyclin-D1 [K04503]
WNT9B (100738655): protein Wnt-9b [K01064]
NRAS (100739349): GTPase NRas precursor [K07828]
PIK3R2 (100739510): phosphatidylinositol 3-kinase regulatory subunit beta [K02649]
AXIN2 (100739604): axin-2 isoform X1 [K04385]
WNT8A (100739710): protein Wnt-8a [K00714]
SHC3 (102164918): SHC-transforming protein 3 isoform X1 [K17448]
FZD8 (110255708): LOW QUALITY PROTEIN: frizzled-8 [K02375]
FRAT1 (110256598): proto-oncogene FRAT1 [K03069]
FRAT2 (110256599): GSK-3-binding protein FRAT2 [K03096]
HRAS (110259208): GTPase HRas isoform X1 [K02833]
FGF22 (110259378): fibroblast growth factor 22 [K04358]
SHC2 (110259382): SHC-transforming protein 2 [K17447]
E2F2 (110261113): transcription factor E2F2 [K09389]
FZD1 (110262227): frizzled-1 [K02432]
BAX (396633): apoptosis regulator BAX isoform X1 [K02159]
TGFBR1 (396665): TGF-beta receptor type-1 precursor [K04674; EC 2.7.11.30]
RARB (396710): LOW QUALITY PROTEIN: retinoic acid receptor beta [K08528]
FGF9 (396717): fibroblast growth factor 9 [K04358]
FGFR2 (396762): fibroblast growth factor receptor 2 precursor [K05093; EC 2.7.10.1]
ABCB1 (396910): ATP-binding cassette, sub-family B (MDR/TAP), member 1 [K05658; EC 7.6.2.2]
EGFR (397070): epidermal growth factor receptor precursor [K04361; EC 2.7.10.1]
TGFB1 (397078): transforming growth factor beta-1 precursor [K13375]
EGF (397083): pro-epidermal growth factor precursor [K04357]
TGFB2 (397084): transforming growth factor beta-2 isoform X1 [K13376]
SMAD4 (397142): mothers against decapentaplegic homolog 4 [K04501]
CDKN2B (397227): cyclin-dependent kinase 4 inhibitor B [K04685]
SMAD3 (397260): mothers against decapentaplegic homolog 3 [K04500, K23605]
TP53 (397276): cellular tumor antigen p53 [K04451]
FGF7 (397281): fibroblast growth factor 7 [K04358]
RXRA (397306): retinoic acid receptor RXR-alpha isoform X1 [K08524]
TGFB3 (397400): transforming growth factor beta-3 precursor [K13377]
FGF1 (397497): fibroblast growth factor 1 [K18496]
BAK1 (397543): bcl-2 homologous antagonist/killer isoform X2 [K14021]
CDKN1B (397584): cyclin-dependent kinase inhibitor 1B [K06624]
JUP (397592): junction plakoglobin [K10056]
ARAF (397601): serine/threonine-protein kinase A-Raf [K08845; EC 2.7.11.1]
FGF2 (397643): fibroblast growth factor 2 [K18497]
CTNNB1 (397657): catenin beta-1 [K02105]
MAPK3 (445013): mitogen-activated protein kinase 3 [K04371; EC 2.7.11.24]
RXRG (445465): retinoic acid receptor RXR-gamma [K08526]
MYC (448810): myc proto-oncogene protein [K04377]
TERT (492280): telomerase reverse transcriptase [K11126; EC 2.7.7.49]
MET (654328): hepatocyte growth factor receptor precursor [K05099; EC 2.7.10.1]
GADD45A (733669): growth arrest and DNA damage-inducible protein GADD45 alpha [K04402]

## Compounds on the reference map, across all species
DNA; Retinoate; Phosphatidylinositol-3,4,5-trisphosphate; 9-cis-Retinoic acid

## Diseases
Gastric cancer (H00018)

## Related pathways
MAPK signaling pathway; Cell cycle; p53 signaling pathway; PI3K-Akt signaling pathway; Wnt signaling pathway; TGF-beta signaling pathway; Adherens junction

## References
Tan P and Yeoh KG. Genetics and Molecular Pathogenesis of Gastric Adenocarcinoma. Gastroenterology 149:1153-1162.e3 (2015) doi:10.1053/j.gastro.2015.05.059
Riquelme I et al. Molecular classification of gastric cancer: Towards a pathway-driven targeted therapy. Oncotarget 6:24750-79 (2015) doi:10.18632/oncotarget.4990
Stock M and Otto F. Gene deregulation in gastric cancer. Gene 360:1-19 (2005) doi:10.1016/j.gene.2005.06.026
Panani AD. Cytogenetic and molecular aspects of gastric cancer: clinical implications. Cancer Lett 266:99-115 (2008) doi:10.1016/j.canlet.2008.02.053
Vauhkonen M et al. Pathology and molecular biology of gastric cancer. Best Pract Res Clin Gastroenterol 20:651-74 (2006) doi:10.1016/j.bpg.2006.03.016
Smith MG et al. Cellular and molecular aspects of gastric cancer. World J Gastroenterol 12:2979-90 (2006) doi:10.3748/wjg.v12.i19.2979
Zheng L et al. Molecular basis of gastric cancer development and progression. Gastric Cancer 7:61-77 (2004) doi:10.1007/s10120-004-0277-4
Yuasa Y. Control of gut differentiation and intestinal-type gastric carcinogenesis. Nat Rev Cancer 3:592-600 (2003) doi:10.1038/nrc1141
Wessler S et al. From inflammation to gastric cancer - the importance of Hedgehog/GLI signaling in Helicobacter pylori-induced chronic inflammatory and neoplastic diseases. Cell Commun Signal 15:15 (2017) doi:10.1186/s12964-017-0171-4
Yan LH et al. New insights into the functions and localization of the homeotic gene CDX2 in gastric cancer. World J Gastroenterol 20:3960-6 (2014) doi:10.3748/wjg.v20.i14.3960
Hayashi K et al. Inactivation of retinoic acid receptor beta by promoter CpG hypermethylation in gastric cancer. Differentiation 68:13-21 (2001) doi:10.1046/j.1432-0436.2001.068001013.x
Li X et al. Distinct Subtypes of Gastric Cancer Defined by Molecular Characterization Include Novel Mutational Signatures with Prognostic Capability. Cancer Res 76:1724-32 (2016) doi:10.1158/0008-5472.CAN-15-2443
Wadhwa R et al. Gastric cancer-molecular and clinical dimensions. Nat Rev Clin Oncol 10:643-55 (2013) doi:10.1038/nrclinonc.2013.170
Bertotti A and Sassi F. Molecular Pathways: Sensitivity and Resistance to Anti-EGFR Antibodies. Clin Cancer Res 21:3377-83 (2015) doi:10.1158/1078-0432.CCR-14-0848
Appleman LJ. MET signaling pathway: a rational target for cancer therapy. J Clin Oncol 29:4837-8 (2011) doi:10.1200/JCO.2011.37.7929
Eder JP et al. Novel therapeutic inhibitors of the c-Met signaling pathway in cancer. Clin Cancer Res 15:2207-14 (2009) doi:10.1158/1078-0432.CCR-08-1306
Feng Y and Ma PC. Anti-MET targeted therapy has come of age: the first durable complete response with MetMAb in metastatic gastric cancer. Cancer Discov 1:550-4 (2011) doi:10.1158/2159-8290.CD-11-0289
Katoh M and Nakagama H. FGF receptors: cancer biology and therapeutics. Med Res Rev 34:280-300 (2014) doi:10.1002/med.21288
Katoh M. FGFR2 abnormalities underlie a spectrum of bone, skin, and cancer pathologies. J Invest Dermatol 129:1861-7 (2009) doi:10.1038/jid.2009.97
Katoh M. Genetic alterations of FGF receptors: an emerging field in clinical cancer diagnostics and therapeutics. Expert Rev Anticancer Ther 10:1375-9 (2010) doi:10.1586/era.10.128
